# Sphingolipid metabolism - Streptomyces microflavus
KEGG pathway sfi00600
Organism: Streptomyces microflavus (Prokaryotes > Bacteria > Actinomycetota > Streptomyces)
Derived from the reference map by orthology, which does not show that the pathway is active here.
Class: Metabolism > Lipid metabolism

Reactions:
N-Acylsphingosine => Sphingosine. N-Acylsphingosine + H2O <=> Fatty acid + Sphingosine (R01494, EC 3.5.1.23). Catalysed by neutral ceramidase: SFUL_684.
Sphingosine 1-phosphate => Ethanolamine phosphate. Sphingosine 1-phosphate <=> Ethanolamine phosphate + Hexadecenal (R06516, EC 4.1.2.27). Catalysed by sphinganine-1-phosphate aldolase: SFUL_2214.
Dihydroceramide => Sphinganine. Dihydroceramide + H2O <=> Fatty acid + Sphinganine (R06518, EC 3.5.1.23). Catalysed by neutral ceramidase: SFUL_684.
Sphinganine 1-phosphate => Ethanolamine phosphate. Sphinganine 1-phosphate <=> Ethanolamine phosphate + Hexadecanal (R02464, EC 4.1.2.27). Catalysed by sphinganine-1-phosphate aldolase: SFUL_2214.
Phytoceramide => Phytosphingosine. Phytoceramide + H2O <=> Fatty acid + Phytosphingosine (R06528, EC 3.5.1.23). Catalysed by neutral ceramidase: SFUL_684.
Glucosylceramide => N-Acylsphingosine. Glucosylceramide + H2O <=> D-Glucose + N-Acylsphingosine (R01498, EC 3.2.1.45). Catalysed by glucosylceramidase: SFUL_261.
Gangliotriaosylceramide-II3 sulfate => Lactosylceramide sulfate. Gangliotriaosylceramide-II3 sulfate + H2O <=> Lactosylceramide sulfate + N-Acetyl-D-galactosamine (R12963, EC 3.2.1.52). Catalysed by hexosaminidase: SFUL_2544, SFUL_2381, SFUL_6161, SFUL_4651.
GM4 => Galactosylceramide. Galactosylceramide + N-Acetylneuraminate <=> GM4 + H2O (R04018, EC 3.2.1.18). Catalysed by sialidase-1: SFUL_4680.
Globoside => alpha-D-Galactosyl-(1->4)-beta-D-galactosyl-(1->4)-beta-D-glucosyl-(1<->1)-ceramide. alpha-D-Galactosyl-(1->4)-beta-D-galactosyl-(1->4)-beta-D-glucosyl-(1<->1)-ceramide + N-Acetyl-D-galactosamine <=> Globoside + H2O (R04184, EC 3.2.1.52). Catalysed by hexosaminidase: SFUL_2544, SFUL_2381, SFUL_6161, SFUL_4651.
N-Acetyl-D-galactosaminyl-(N-acetylneuraminyl)-D-galactosyl-D-glucosylceramide => GM3. N-Acetyl-D-galactosaminyl-(N-acetylneuraminyl)-D-galactosyl-D-glucosylceramide + H2O <=> GM3 + N-Acetyl-D-galactosamine (R04586, EC 3.2.1.52). Catalysed by hexosaminidase: SFUL_2544, SFUL_2381, SFUL_6161, SFUL_4651.
GM3 => Lactosylceramide. Lactosylceramide + N-Acetylneuraminate <=> GM3 + H2O (R03491, EC 3.2.1.18). Catalysed by sialidase-1: SFUL_4680.
GA2 => Lactosylceramide. GA2 + H2O <=> Lactosylceramide + N-Acetyl-D-galactosamine (R03492, EC 3.2.1.52). Catalysed by hexosaminidase: SFUL_2544, SFUL_2381, SFUL_6161, SFUL_4651.
D-Glucosylsphingosine => Sphingosine. D-Glucosylsphingosine + H2O <=> D-Glucose + Sphingosine (R13178, EC 3.2.1.45). Catalysed by glucosylceramidase: SFUL_261.

Compounds on the reference map, across all species:
L-Serine; Palmitoyl-CoA; N-Acylsphingosine; Sphingosine; Ethanolamine phosphate; Sphingomyelin; Sphinganine; Sphinganine 1-phosphate; Glucosylceramide; Lactosylceramide; Psychosine; Galactosylceramide; 3-Dehydrosphinganine; Ceramide 1-phosphate; D-Glucosylsphingosine; Globoside; Lactosylceramide sulfate; Sphingosyl-phosphocholine; GM3; alpha-D-Galactosyl-(1->4)-beta-D-galactosyl-(1->4)-beta-D-glucosyl-(1<->1)-ceramide; N-Acetyl-D-galactosaminyl-(N-acetylneuraminyl)-D-galactosyl-D-glucosylceramide; D-Galactosyl-N-acetyl-D-galactosaminyl-(N-acetylneuraminyl)-D-galactosyl-D-glucosylceramide; Ceramide 2-aminoethylphosphonate; Ceramide phosphoethanolamine; Sphingosine 1-phosphate; Sulfatide; Digalactosylceramide; Digalactosylceramide sulfate; GM4; GA2; GA1; Dihydroceramide; Phytosphingosine; Phytoceramide; Gangliotriaosylceramide-II3 sulfate

Related pathways:
Glycine, serine and threonine metabolism
